Transport, Outer Membrane Porin in Crenothrix polyspora
Subsystem of EMBL GEMs Crenothrix polyspora, a genome-scale metabolic model of Crenothrix polyspora. It holds 61 reactions and 4 genes.
The model file names no subsystems; reactions are grouped by the subsystem or pathway that their identifiers have in BiGG, VMH, KEGG or MetaCyc, so a group may be only a fragment of its pathway.

- 3 Hydroxyphenylacetic acid [extracellular space] <-> 3 Hydroxyphenylacetic acid [periplasm]. 3 hydroxyphenylacetic acid transport via diffusion extracellular to periplasm, no gene assigned.
- L-alanine-D-glutamate-meso-2,6-diaminoheptanedioate [extracellular space] <-> L-alanine-D-glutamate-meso-2,6-diaminoheptanedioate [periplasm]. LalaDgluMdap (tripeptide) transport via diffusion (extracellular to periplasm), no gene assigned.
- 4-Hydroxy-benzyl alcohol [extracellular space] <-> 4-Hydroxy-benzyl alcohol [periplasm]. 4-hydroxy-benzyl alcohol transport via diffusion (extracellular to periplasm), encoded by WP_087142072.1 or WP_087143479.1.
- Acetate [extracellular space] <-> Acetate [periplasm]. Acetate transport via diffusion (extracellular to periplasm), encoded by WP_087142072.1 or WP_087143479.1.
- D-Alanyl-D-alanine [extracellular space] <-> D-Alanyl-D-alanine [periplasm]. D-alanyl-D-alanine (DalaDala) transport via diffusion (extracellular to periplasm), no gene assigned.
- L-Arginine [extracellular space] <-> L-Arginine [periplasm]. L-arginine transport via diffusion (extracellular to periplasm), no gene assigned.
- L-Asparagine [extracellular space] <-> L-Asparagine [periplasm]. L-asparagine transport via diffusion (extracellular to periplasm), no gene assigned.
- Arsenite [extracellular space] <-> Arsenite [periplasm]. Arsenite transport via diffusion (extracellular to periplasm), no gene assigned.
- Butyrate (n-C4:0) [extracellular space] <-> Butyrate (n-C4:0) [periplasm]. Butyrate transport via diffusion (extracellular to periplasm), encoded by WP_087142072.1 or WP_087143479.1.
- Calcium [extracellular space] <-> Calcium [periplasm]. Calcium (Ca+2) transport via diffusion (extracellular to periplasm) (EC 3.6.3.8), encoded by WP_087142072.1 or WP_087143479.1.
- Cadmium [extracellular space] <-> Cadmium [periplasm]. Cadmium (Cd+2) transport via diffusion (extracellular to periplasm), encoded by WP_087142072.1 or WP_087143479.1.
- Chloride [extracellular space] <-> Chloride [periplasm]. Chloride (Cl-1) transport via diffusion (extracellular to periplasm), encoded by WP_087142072.1 or WP_087143479.1.
- CO2 [extracellular space] <-> CO2 [periplasm]. CO2 transport via diffusion (extracellular to periplasm), encoded by WP_087142072.1 or WP_087143479.1.
- Co2+ [extracellular space] <-> Co2+ [periplasm]. Cobalt (Co+2) transport via diffusion (extracellular to periplasm), encoded by WP_087142072.1 or WP_087143479.1.
- Cu2+ [extracellular space] <-> Cu2+ [periplasm]. Copper (Cu+2) transport via diffusion (extracellular to periplasm), encoded by WP_087142072.1 or WP_087143479.1.
- Cu+ [extracellular space] <-> Cu+ [periplasm]. Copper (Cu+1) transport via diffusion (extracellular to periplasm), encoded by WP_087142072.1 or WP_087143479.1.
- Ethanol [extracellular space] <-> Ethanol [periplasm]. Ethanol transport via diffusion (extracellular to periplasm), encoded by WP_087142072.1 or WP_087143479.1.
- D-Fructose 6-phosphate [extracellular space] <-> D-Fructose 6-phosphate [periplasm]. Fructose 6-phosphate transport via diffusion (extracellular to periplasm), no gene assigned.
- Formaldehyde [extracellular space] <-> Formaldehyde [periplasm]. Formaldehyde transport via diffusion (extracellular to periplasm), no gene assigned.
- Fe2+ [extracellular space] <-> Fe2+ [periplasm]. Iron (II) transport via diffusion (extracellular to periplasm), encoded by WP_087142072.1 or WP_087143479.1.
- Fe3+ [extracellular space] <-> Fe3+ [periplasm]. Iron (III) transport via diffusion (extracellular to periplasm), encoded by WP_087142072.1 or WP_087143479.1.
- Formate [extracellular space] <-> Formate [periplasm]. Formate transport via diffusion (extracellular to periplasm), encoded by WP_087142072.1 or WP_087143479.1.
- Fumarate [extracellular space] <-> Fumarate [periplasm]. Fumarate transport via diffusion (extracellular to periplasm), no gene assigned.
- D-Glucose 6-phosphate [extracellular space] <-> D-Glucose 6-phosphate [periplasm]. Glucose 6-phosphate transport via diffusion (extracellular to periplasm), no gene assigned.
- D-Glucosamine 6-phosphate [extracellular space] <-> D-Glucosamine 6-phosphate [periplasm]. D-glucosamine 6-phosphate transport via diffusion (extracellular to periplasm), no gene assigned.
- D-Glucuronate [extracellular space] <-> D-Glucuronate [periplasm]. D-glucuronat transport via diffusion (extracellular to periplasm), encoded by WP_087142072.1 or WP_087143479.1.
- Glycerol 3-phosphate [extracellular space] <-> Glycerol 3-phosphate [periplasm]. Glycerol-3-phosphate transport via diffusion (extracellular to periplasm), no gene assigned.
- (R)-Glycerate [extracellular space] <-> (R)-Glycerate [periplasm]. D-glycerate transport via diffusion (extracellular to periplasm), no gene assigned.
- Glycerol [extracellular space] <-> Glycerol [periplasm]. Glycerol transport via diffusion (extracellular to periplasm), encoded by WP_087142072.1 or WP_087143479.1.
- H2O [extracellular space] <-> H2O [periplasm]. H2O transport via diffusion (extracellular to periplasm), encoded by WP_087142072.1 or WP_087142507.1 or WP_087142584.1 or WP_087143479.1 (can also be spontaneous).
- H2 [extracellular space] <-> H2 [periplasm]. Hydrogen transport via diffusion (extracellular to periplasm), encoded by WP_087142072.1 or WP_087143479.1.
- H+ [extracellular space] <-> H+ [periplasm]. Proton transport via diffusion (extracellular to periplasm), encoded by WP_087142072.1 or WP_087143479.1.
- Hypoxanthine [extracellular space] <-> Hypoxanthine [periplasm]. Hypoxanthine transport via diffusion (extracellular to periplasm), encoded by WP_087142072.1 or WP_087143479.1.
- L-Isoleucine [extracellular space] <-> L-Isoleucine [periplasm]. L-isoleucine transport via diffusion (extracellular to periplasm), encoded by WP_087142072.1 or WP_087143479.1.
- Potassium [extracellular space] <-> Potassium [periplasm]. Potassium transport via diffusion (extracellular to periplasm), encoded by WP_087142072.1 or WP_087143479.1.
- L-Leucine [extracellular space] <-> L-Leucine [periplasm]. L-leucine transport via diffusion (extracellular to periplasm), encoded by WP_087142072.1 or WP_087143479.1.
- D-Malate [extracellular space] <-> D-Malate [periplasm]. D-Malate transport via diffusion (extracellular to periplasm), no gene assigned.
- L-Malate [extracellular space] <-> L-Malate [periplasm]. Malate transport via diffusion (extracellular to periplasm), no gene assigned.
- D-Mannose 6-phosphate [extracellular space] <-> D-Mannose 6-phosphate [periplasm]. Mannose 6-phosphate transport via diffusion (extracellular to periplasm), no gene assigned.
- Methanol [extracellular space] <-> Methanol [periplasm]. Methanol transport via diffusion (extracellular to periplasm), encoded by WP_087142072.1 or WP_087143479.1.
- Magnesium [extracellular space] <-> Magnesium [periplasm]. Magnesium (Mg+2) transport via diffusion (extracellular to periplasm), encoded by WP_087142072.1 or WP_087143479.1.
- Mn2+ [extracellular space] <-> Mn2+ [periplasm]. Manganese (Mn+2) transport via diffusion (extracellular to periplasm), encoded by WP_087142072.1 or WP_087143479.1.
- Molybdate [extracellular space] <-> Molybdate [periplasm]. Molybdate transport via diffusion (extracellular to periplasm), encoded by WP_087142072.1 or WP_087143479.1.
- Nitrous oxide [extracellular space] <-> Nitrous oxide [periplasm]. Nitrious oxide transport via diffusion (extracellular to periplasm), no gene assigned.
- Sodium [extracellular space] <-> Sodium [periplasm]. Sodium transport via diffusion (extracellular to periplasm), encoded by WP_087142072.1 or WP_087143479.1.
- Ammonium [extracellular space] <-> Ammonium [periplasm]. Ammonia transport via diffusion (extracellular to periplasm), encoded by WP_087142072.1 or WP_087143479.1 (can also be spontaneous).
- Nickel [extracellular space] <-> Nickel [periplasm]. Nickel transport via diffusion (extracellular to periplasm), encoded by WP_087142072.1 or WP_087143479.1.
- Nitrite [extracellular space] <-> Nitrite [periplasm]. Nitrite transport via diffusion (extracellular to periplasm), encoded by WP_087142072.1 or WP_087143479.1.
- Nitrate [extracellular space] <-> Nitrate [periplasm]. Nitrate transport via diffusion (extracellular to periplasm), encoded by WP_087142072.1 or WP_087143479.1.
- Oxaloacetate [extracellular space] <-> Oxaloacetate [periplasm]. Oxaloacetate transport via diffusion extracellular to periplasm (EC 5.3.2.2), no gene assigned.
- Orotate [extracellular space] <-> Orotate [periplasm]. Orotate transport via diffusion (extracellular to periplasm), no gene assigned.
- Phosphate [extracellular space] <-> Phosphate [periplasm]. Phosphate transport via diffusion (extracellular to periplasm), encoded by WP_087142072.1 or WP_087143479.1.
- Propionate (n-C3:0) [extracellular space] <-> Propionate (n-C3:0) [periplasm]. Propionate transport via diffusion, encoded by WP_087142072.1 or WP_087143479.1.
- Phenylpropanoate [extracellular space] <-> Phenylpropanoate [periplasm]. 3-phenylpropionate transport via diffusion (extracellular to periplasm), no gene assigned.
- L-Prolinylglycine [extracellular space] <-> L-Prolinylglycine [periplasm]. L-Prolinylglycine transport via diffusion (extracellular to periplasm), no gene assigned.
- Pyruvate [extracellular space] <-> Pyruvate [periplasm]. Pyruvate transport via diffusion (extracellular to periplasm), encoded by WP_087142072.1 or WP_087143479.1.
- Sulfite [extracellular space] <-> Sulfite [periplasm]. Sulfite transport via diffusion (extracellular to periplasm), encoded by WP_087142072.1 or WP_087143479.1.
- Sulfate [extracellular space] <-> Sulfate [periplasm]. Sulfate transport via diffusion (extracellular to periplasm), encoded by WP_087142072.1 or WP_087143479.1.
- Thiosulfate [extracellular space] <-> Thiosulfate [periplasm]. Thiosulfate transport via diffusion (extracellular to periplasm), encoded by WP_087142072.1 or WP_087143479.1.
- L-Valine [extracellular space] <-> L-Valine [periplasm]. L-valine transport via diffusion (extracellular to periplasm), encoded by WP_087142072.1 or WP_087143479.1.
- Zinc [extracellular space] <-> Zinc [periplasm]. Zinc (Zn+2) transport via diffusion (extracellular to periplasm), encoded by WP_087142072.1 or WP_087143479.1.